EMBL GEMs Lactobacillus heilongjiangensis DSM 28069: Glycine and Serine Metabolism
Organism: Lactobacillus heilongjiangensis DSM 28069
9 reactions and 10 genes.
The model file names no subsystems; reactions are grouped by the subsystem or pathway that their identifiers have in BiGG, VMH, KEGG or MetaCyc, so a group may be only a fragment of its pathway.

1. D-serine dehydrogenase
   Nicotinamide adenine dinucleotide phosphate + D-Serine <-> 2-Aminomalonate semialdehyde + H+ + Nicotinamide adenine dinucleotide phosphate - reduced  (cytosol)
   Genes: WP_041499897.1

2. L-serine dehydrogenase, EC 1.1.1.276
   Nicotinamide adenine dinucleotide phosphate + L-Serine <-> 2-Aminomalonate semialdehyde + H+ + Nicotinamide adenine dinucleotide phosphate - reduced  (cytosol)
   Genes: WP_041499897.1 or WP_041501128.1

3. Glycerate kinase, EC 2.7.1.31
   ATP + (R)-Glycerate -> D-Glycerate 2-phosphate + ADP + H+  (cytosol)
   Genes: WP_041499381.1

4. Phosphoglycerate dehydrogenase, EC 1.1.1.95
   3-Phospho-D-glycerate + Nicotinamide adenine dinucleotide -> 3-Phosphohydroxypyruvate + H+ + Nicotinamide adenine dinucleotide - reduced  (cytosol)
   Genes: WP_041499682.1 or WP_041499800.1

5. Phosphoserine transaminase, EC 2.6.1.52
   3-Phosphohydroxypyruvate + L-Glutamate -> 2-Oxoglutarate + O-Phospho-L-serine  (cytosol)
   Genes: WP_041499680.1

6. Phosphoserine phosphatase (L-serine), EC 3.1.3.3
   H2O + O-Phospho-L-serine -> Phosphate + L-Serine  (cytosol)
   Genes: WP_041498767.1

7. Glycine hydroxymethyltransferase, reversible, EC 2.1.2.1
   L-Serine + 5,6,7,8-Tetrahydrofolate <-> Glycine + H2O + 5,10-Methylenetetrahydrofolate  (cytosol)
   Genes: WP_041500805.1

8. Glycine C-acetyltransferase, EC 2.3.1.37
   Acetyl-CoA + Glycine <-> L-2-Amino-3-oxobutanoate + Coenzyme A  (cytosol)

9. L-serine deaminase, EC 4.3.1.19
   L-Serine -> Ammonium + Pyruvate  (cytosol)
   Genes: WP_041501183.1 and WP_041501184.1

Genes: WP_041499897.1, WP_041500805.1, WP_041499381.1, WP_041501128.1, WP_041499682.1, WP_041499800.1, WP_041499680.1, WP_041498767.1, WP_041501183.1, WP_041501184.1